Malonyl-CoA biosynthesis in Oceanospirillum multiglobuliferum

Class: Lipid metabolism. Proteins placed by automatic annotation (unreviewed entries).

Sub-pathway: malonyl-CoA from acetyl-CoA
Step 1 of 1: biotin carboxylase (EC 6.3.4.14). Genes: BTE48_11585 (A0A1T4KVX1)
  N(6)-biotinyl-L-lysyl-[protein] + hydrogencarbonate + ATP = N(6)-carboxybiotinyl-L-lysyl-[protein] + ADP + phosphate + H(+) [RHEA:13501]
Step 1 of 1: acetyl-CoA carboxytransferase (EC 2.1.3.15). Genes: accD (BTE48_01615, A0A1T4LKW7), accA (BTE48_13240, A0A1T4RUN1)
  N(6)-carboxybiotinyl-L-lysyl-[protein] + acetyl-CoA = N(6)-biotinyl-L-lysyl-[protein] + malonyl-CoA [RHEA:54728]
